Prephenate biosynthesis in Humidesulfovibrio mexicanus

Class: Metabolic intermediate biosynthesis. Proteins placed by automatic annotation (unreviewed entries).

Sub-pathway: prephenate from chorismate
Step 1 of 1: chorismate mutase (EC 5.4.99.5); prephenate dehydratase (EC 4.2.1.51). Genes: SAMN04488503_2427 (A0A239B5C9)
  chorismate = prephenate [RHEA:13897]
  prephenate + H(+) = 3-phenylpyruvate + CO2 + H2O [RHEA:21648]
